Pathway: Glutathione metabolism - Argentina anserina (silverweed cinquefoil)
KEGG pathway aans00480
Organism: Argentina anserina (silverweed cinquefoil) (Eukaryotes > Plants > Eudicots > Rose family)
The steps and any description are KEGG's general ones. This genome's genes are matched to them by orthology.
Only part of this genome's gene assignments is listed here.
Class: Metabolism > Metabolism of other amino acids

Glutathione biosynthesis, glutamate => glutathione (module M00118, complete in this genome):
Step 1: L-Glutamate => gamma-L-Glutamyl-L-cysteine. ATP + L-Glutamate + L-Cysteine <=> ADP + Orthophosphate + gamma-L-Glutamyl-L-cysteine (R00894, EC 6.3.2.2). Catalysed by glutamate---cysteine ligase: 126796428.
Step 2: gamma-L-Glutamyl-L-cysteine => Glutathione. ATP + gamma-L-Glutamyl-L-cysteine + Glycine <=> ADP + Orthophosphate + Glutathione (R00497, EC 6.3.2.3). Catalysed by glutathione synthase: 126798333.

Further reactions:
* gamma-L-Glutamyl-L-cysteine => L-Cysteine + 5-Oxoproline. gamma-L-Glutamyl-L-cysteine <=> 5-Oxoproline + L-Cysteine (R02743, EC 4.3.2.9). Catalysed by gamma-glutamylcyclotransferase, plant: 126784667.
* 5-Oxoproline => L-Glutamate. ATP + 5-Oxoproline + 2 H2O <=> ADP + Orthophosphate + L-Glutamate (R00251, EC 3.5.2.9). Catalysed by 5-oxoprolinase (ATP-hydrolysing): 126802920.
* NADPH + Glutathione disulfide => NADP+ + Glutathione. 2 Glutathione + NADP+ <=> Glutathione disulfide + NADPH + H+ (R00115, EC 1.8.1.7). Catalysed by glutathione reductase (NADPH): 126782008.
* Glutathione => Glutathione disulfide. Hydrogen peroxide + 2 Glutathione <=> Glutathione disulfide + 2 H2O (R00274, EC 1.11.1.9). Catalysed by glutathione peroxidase: 126785204, 126796293, 126796383.
* Glutathione => Cys-Gly + L-Glutamate. Glutathione + H2O <=> Cys-Gly + L-Glutamate (R00494, EC 3.4.19.13). Catalysed by gamma-glutamyltranspeptidase / glutathione hydrolase / leukotriene-C4 hydrolase: 126784484.
* Cys-Gly => Glycine + L-Cysteine. Cys-Gly + H2O <=> L-Cysteine + Glycine (R00899, EC 3.4.11.1, 3.4.11.2). Catalysed by leucyl aminopeptidase: 126801584; aminopeptidase N: 126796024.
* Glutathione <=> Glutathione disulfide. Dehydroascorbate + 2 Glutathione <=> Glutathione disulfide + Ascorbate (R01108, EC 1.8.5.1). Catalysed by glutathione dehydrogenase/transferase: 126782627, 126792063.
* Glutathione + L-Amino acid => (5-L-Glutamyl)-L-amino acid + Cys-Gly. Glutathione + L-Amino acid <=> Cys-Gly + (5-L-Glutamyl)-L-amino acid (R01262, EC 2.3.2.2). Catalysed by gamma-glutamyltranspeptidase / glutathione hydrolase / leukotriene-C4 hydrolase: 126784484.
* (5-L-Glutamyl)-L-amino acid <=> 5-Oxoproline + L-Amino acid (R03749, EC 4.3.2.9). Catalysed by gamma-glutamylcyclotransferase, plant: 126784667.
* RX + Glutathione => R-S-Glutathione. RX + Glutathione <=> Halide + R-S-Glutathione (R03522, EC 2.5.1.18). Catalysed by glutathione dehydrogenase/transferase: 126782627, 126792063.
* R-S-Glutathione => R-S-Cysteinylglycine + L-Glutamate. R-S-Glutathione + H2O <=> R-S-Cysteinylglycine + L-Glutamate (R03916, EC 2.3.2.2). Catalysed by gamma-glutamyltranspeptidase / glutathione hydrolase / leukotriene-C4 hydrolase: 126784484.
* R-S-Cysteinylglycine => S-Substituted L-cysteine + Glycine. R-S-Cysteinylglycine + H2O <=> S-Substituted L-cysteine + Glycine (R04951, EC 3.4.11.1, 3.4.11.2). Catalysed by leucyl aminopeptidase: 126801584; aminopeptidase N: 126796024.
* Glutathione => Glutathione disulfide. 2 Glutathione + ROOH <=> Glutathione disulfide + H2O + ROH (R12578, EC 1.11.1.27). Catalysed by peroxiredoxin 6: 126791137.
* Tryparedoxin => Tryparedoxin disulfide. 2'-Deoxyribonucleoside diphosphate + Tryparedoxin disulfide + H2O <=> Ribonucleoside diphosphate + Tryparedoxin (R08363, EC 1.17.4.1). Catalysed by ribonucleoside-diphosphate reductase subunit M1: 126799017.
* Trypanothione => Trypanothione disulfide. 2'-Deoxyribonucleoside diphosphate + Trypanothione disulfide + H2O <=> Ribonucleoside diphosphate + Trypanothione (R08364, EC 1.17.4.1). Catalysed by ribonucleoside-diphosphate reductase subunit M1: 126799017.
* NADP+ => NADPH. beta-D-Glucose 6-phosphate + NADP+ <=> D-Glucono-1,5-lactone 6-phosphate + NADPH + H+ (R02736, EC 1.1.1.363, 1.1.1.49). Catalysed by glucose-6-phosphate 1-dehydrogenase: 126797890, 126798441.
* Ascorbate => Dehydroascorbate. Ascorbate + Hydrogen peroxide <=> Dehydroascorbate + 2 H2O (R00644, EC 1.11.1.11). Catalysed by L-ascorbate peroxidase: 126783568, 126784481, 126784614, 126786499, 126793667, 126793754, 126800729.
* L-Ornithine => Putrescine. L-Ornithine <=> Putrescine + CO2 (R00670, EC 4.1.1.17). Catalysed by ornithine decarboxylase: 126792708.

Modules complete in this genome:
* Glutathione biosynthesis, glutamate => glutathione (M00118)
